MapMan bin: RNA processing > pre-mRNA splicing > spliceosome-associated non-snRNP MOS4-associated complex (MAC) > recruitment to spliceosome
Species: Brachypodium distachyon
Database: MapMan bin assignment (PLAZA 5.0)
Identifier: 16.2.5.3
Parent bin: RNA processing > pre-mRNA splicing > spliceosome-associated non-snRNP MOS4-associated complex (MAC)
Child terms with annotated genes: RNA processing > pre-mRNA splicing > spliceosome-associated non-snRNP MOS4-associated complex (MAC) > recruitment to spliceosome > arginine methyltransferase (PRMT5/CAU1) (1)

RNA processing > pre-mRNA splicing > spliceosome-associated non-snRNP MOS4-associated complex (MAC) > recruitment to spliceosome > arginine methyltransferase (PRMT5/CAU1) (1):
LOC100833717
